Organism: Halorubrum saccharovorum DSM 1137. Proteins placed by automatic annotation (unreviewed entries).

Sub-pathway: CTP from cytidine
Step 1 of 3: uridine/cytidine kinase (EC 2.7.1.48). Genes: udk (C471_02140, M0E8P4)
  uridine + ATP = UMP + ADP + H(+) [RHEA:16825]
  cytidine + ATP = CMP + ADP + H(+) [RHEA:24674]

Pathway: CTP biosynthesis via salvage pathway (pyrimidine metabolism) in Halorubrum saccharovorum DSM 1137.
